One subsystem of EMBL GEMs Acinetobacter soli GFJ2, a genome-scale metabolic model of Acinetobacter soli GFJ2: 16 reactions and 18 genes.
The model file names no subsystems; reactions are grouped by the subsystem or pathway that their identifiers have in BiGG, VMH, KEGG or MetaCyc, so a group may be only a fragment of its pathway.

reaction | equation | compartment | EC | gene rule | PMID
Cystathionine b-lyase | L-Cystathionine + H2O → L-Homocysteine + Ammonium + Pyruvate | cytosol | 4.4.1.8 | WP_076033252.1 or WP_076033434.1 | -
Adenosylhomocysteinase | S-Adenosyl-L-homocysteine + H2O ⇌ Adenosine + L-Homocysteine | cytosol | 3.3.1.1 | WP_004938564.1 | -
Homocysteine S-methyltransferase | S-Adenosyl-L-methionine + L-Homocysteine → S-Adenosyl-L-homocysteine + H+ + L-Methionine | cytosol | 2.1.1.10 | WP_076032678.1 or WP_076033776.1 | -
S-adenosylhomocysteine nucleosidase | S-Adenosyl-L-homocysteine + H2O → Adenine + S-Ribosyl-L-homocysteine | cytosol | 3.2.2.9 | WP_004940679.1 or WP_055415779.1 | -
Cytosine 5 methyltransferase | S-Adenosyl-L-methionine + Cytosine ⇌ S-Adenosyl-L-homocysteine + H+ + 5-Methylcytosine | cytosol | 2.1.1.37 | WP_076033770.1 | -
Methionine adenosyltransferase | ATP + H2O + L-Methionine → S-Adenosyl-L-methionine + Phosphate + Diphosphate | cytosol | 2.5.1.6 | WP_076032587.1 | -
Methionine g lyase | H2O + L-Methionine → 2-Oxobutanoate + Ammonium + Methanethiol | cytosol | 4.4.1.11 | WP_076032247.1 | -
Methionine oxidation (spontaneous) | Hydrogen peroxide + L-Methionine → H2O + L-Methionine Sulfoxide | cytosol | - | none (spontaneous) | -
L-methionine-S-oxide reductase | L-Methionine Sulfoxide + Reduced thioredoxin → H2O + L-Methionine + Oxidized thioredoxin | cytosol | 1.8.4.14 | msrA or (msrA and trxA) or (msrA and WP_076033059.1) | -
Methionine oxidation 2 (spontaneous) | Hydrogen peroxide + L-Methionine → H2O + L-methionine-R-sulfoxide | cytosol | - | none (spontaneous) | -
L-methionine-R-sulfoxide reductase | L-methionine-R-sulfoxide + Reduced thioredoxin → H2O + L-Methionine + Oxidized thioredoxin | cytosol | 1.8.4.14 | msrA or msrB or (msrB and trxA) or (msrB and WP_076033059.1) | -
Homocysteine Methyltransferase | L-Homocysteine + S-Methyl-L-methionine → H+ + 2 L-Methionine | cytosol | 2.1.1.10 | WP_076032678.1 or WP_076033776.1 | -
Methionine synthase | 5-Methyltetrahydrofolate + L-Homocysteine → H+ + L-Methionine + 5,6,7,8-Tetrahydrofolate | cytosol | 2.1.1.13 | WP_076032829.1 | -
METS | 5-Methyltetrahydrofolate + L-Homocysteine → L-Methionine + 5,6,7,8-Tetrahydrofolate | cytosol | 2.1.1.13 | WP_076032829.1 | -
Homoserine O trans acetylase | Acetyl-CoA + L-Homoserine ⇌ Coenzyme A + O Acetyl L homoserine | cytosol | 2.3.1.31 | metW and metX | -
O acetylhomoserine  thiol  lyase | Hydrogen sulfide + O Acetyl L homoserine → Acetate + H+ + L-Homocysteine | cytosol | 2.5.1.49 | WP_076033599.1 | -

Subsystem: Methionine Metabolism